Organism: Triticum aestivum
Source: MapMan bin assignment (PLAZA 5.0)

Genes assigned to this bin (4):
TraesCS6B03G1026900, LOC123114098, LOC123128579, LOC123145705

MapMan bin: Vesicle trafficking > Golgi-ER retrograde trafficking > vesicle tethering > DSL1 tethering complex > component MIP2
Identifier: 22.2.3.2.3
Parent bin: Vesicle trafficking > Golgi-ER retrograde trafficking > vesicle tethering > DSL1 tethering complex
